Exopolysaccharide biosynthesis - Nocardiopsis gilva
KEGG pathway ngv00543
Organism: Nocardiopsis gilva (Prokaryotes > Bacteria > Actinomycetota > Nocardiopsis)
Genes are placed on KEGG's reference pathway by orthology. The organism may not use every step.
Class: Metabolism > Glycan biosynthesis and metabolism

## Genes
* CDO52_23175: undecaprenyl/decaprenyl-phosphate alpha-N-acetylglucosaminyl 1-phosphate transferase [K02851; EC 2.7.8.33, 2.7.8.35]
* CDO52_03395: glycosyl transferase [K11936; EC 2.4.1.-]
